One subsystem of Path2Models BMID000000141814, a genome-scale metabolic model of Trypanosoma brucei brucei (strain 927/4 GUTat10.1): 5 reactions and 8 genes.
The model assigns no subsystems; reactions are grouped by the KEGG pathway of their KEGG reaction, so a group may be only a fragment of its pathway. Arrows are two-way because the pipeline did not curate directions.

1. R05916_c, EC 2.4.1.198
   UDP + MNXM9315 <-> UDP-N-acetyl-alpha-D-glucosamine(2-) + a 1-phosphatidyl-1D-myo-inositol  (intracellular)
   Genes: Tb09_160_4690 or Tb10_6k15_0170 or Tb10_70_0720 or Tb927_2_1780

2. MNXR16366_i, EC 3.5.1.89
   H2O + MNXM9315 <-> acetate + MNXM7902  (intracellular)
   Genes: Tb11_01_3900

3. R05919_c
   Dolichyl phosphate + MNXM9293 <-> Dolichyl phosphate D-mannose + MNXM9282  (intracellular)
   Genes: Tb927_6_3300

4. R05922_c, EC 2.4.1.-
   Dolichyl phosphate D-mannose + MNXM9301 <-> MNXM7903 + Dolichyl phosphate  (intracellular)
   Genes: Tb10_70_1440

5. MNXR60657_i
   sn-glycero-3-phosphoethanolamine zwitterion + MNXM7903 <-> MNXM13348 + 1,2-diacyl-sn-glycerol  (intracellular)
   Genes: Tb11_02_2720

Genes: Tb09_160_4690, Tb10_6k15_0170, Tb10_70_0720, Tb927_2_1780, Tb927_6_3300, Tb11_01_3900, Tb10_70_1440, Tb11_02_2720

Subsystem: Glycosylphosphatidylinositol(GPI)-anchor biosynthesis